MapMan bin: RNA biosynthesis > DNA-dependent RNA polymerase (Pol) complexes > Pol I-V shared regulatory components > subunit 8
Species: Chenopodium quinoa
Database: MapMan bin assignment (PLAZA 5.0)
Identifier: 15.1.6.6
Parent bin: RNA biosynthesis > DNA-dependent RNA polymerase (Pol) complexes > Pol I-V shared regulatory components

Genes assigned to this bin (2):
- AUR62019183
- LOC110736101 (DNA-directed RNA polymerases II, IV and V subunit 8B-like)
